Organism: Acer truncatum
Source: MapMan bin assignment (PLAZA 5.0)

Genes assigned to this bin (1):
- Atru.chr7.1589

MapMan bin: Polyamine metabolism > polyamine degradation > FAD-dependent polyamine oxidase activities > polyamine oxidase (PAO5)
Identifier: 8.5.2.3
Parent bin: Polyamine metabolism > polyamine degradation > FAD-dependent polyamine oxidase activities
